Mismatch repair - Canis lupus familiaris (dog)
KEGG pathway cfa03430
Organism: Canis lupus familiaris (dog) (Eukaryotes > Animals > Mammals > Carnivora)
The steps and any description are KEGG's general ones. This genome's genes are matched to them by orthology.
Class: Genetic Information Processing > Replication and repair

DNA mismatch repair (MMR) is a highly conserved biological pathway that plays a key role in maintaining genomic stability. MMR corrects DNA mismatches generated during DNA replication, thereby preventing mutations from becoming permanent in dividing cells. MMR also suppresses homologous recombination and was recently shown to play a role in DNA damage signaling. Defects in MMR are associated with genome-wide instability, predisposition to certain types of cancer including HNPCC, resistance to certain chemotherapeutic agents, and abnormalities in meiosis and sterility in mammalian systems. The Escherichia coli MMR pathway has been extensively studied and is well characterized. In E. coli, the mismatch-activated MutS-MutL-ATP complex licenses MutH to incise the nearest unmethylated GATC sequence. UvrD and an exonuclease generate a gap. This gap is filled by pol III and DNA ligase. The GATC sites are then methylated by Dam. Several human MMR proteins have been identified based on their homology to E. coli MMR proteins. These include human homologs of MutS and MutL. Although E. coli MutS and MutL proteins are homodimers, human MutS and MutL homologs are heterodimers. The role of hemimethylated dGATC sites as a signal for strand discrimination is not conserved from E. coli to human. Human MMR is presumed to be nick-directed in vivo, and is thought to discriminate daughter and template strands using a strand-specific nick.

Genes
  SSBP1 (475524): single-stranded DNA-binding protein, mitochondrial [K03111]
  PMS2 (479751): mismatch repair endonuclease PMS2 isoform X1 [K10858]
  MLH1 (477019): DNA mismatch repair protein Mlh1 isoform X2 [K08734]
  MSH6 (474585): DNA mismatch repair protein Msh6 [K08737]
  MSH2 (494002): DNA mismatch repair protein Msh2 [K08735]
  MSH3 (479164): DNA mismatch repair protein Msh3 isoform X1 [K08736]
  MLH3 (480389): DNA mismatch repair protein Mlh3 isoform X3 [K08739]
  RFC1 (479112): replication factor C subunit 1 isoform X3 [K10754]
  RFC4 (478667): replication factor C subunit 4 isoform X1 [K10755]
  RFC2 (489798): replication factor C subunit 2 isoform X1 [K10755]
  RFC5 (477499): replication factor C subunit 5 isoform X2 [K10756]
  RFC3 (477308): replication factor C subunit 3 isoform X2 [K10756]
  PCNA (477166): proliferating cell nuclear antigen [K04802]
  EXO1 (100855525): exonuclease 1 isoform X1 [K10746; EC 3.1.-.-]
  RPA1 (100855690): replication protein A 70 kDa DNA-binding subunit [K07466]
  RPA2 (100856421): replication protein A 32 kDa subunit [K10739]
  RPA3 (481449): replication protein A 14 kDa subunit [K10740]
  POLD1 (610047): DNA polymerase delta catalytic subunit isoform X1 [K02327; EC 2.7.7.7]
  POLD2 (482686): DNA polymerase delta subunit 2 isoform X3 [K02328]
  POLD3 (476806): DNA polymerase delta subunit 3 isoform X3 [K03504]
  611847: DNA polymerase delta subunit 4 isoform X4 [K03505]
  LIG1 (100686967): DNA ligase 1 isoform X1 [K10747; EC 6.5.1.1, 6.5.1.6, 6.5.1.7]

Related pathways
  Colorectal cancer

References
  Jiricny J. The multifaceted mismatch-repair system. Nat Rev Mol Cell Biol 7:335-46 (2006) doi:10.1038/nrm1907
  Li GM. Mechanisms and functions of DNA mismatch repair. Cell Res 18:85-98 (2008) doi:10.1038/cr.2007.115
  Marti TM et al. DNA mismatch repair and mutation avoidance pathways. J Cell Physiol 191:28-41 (2002) doi:10.1002/jcp.10077
  Ikejima M and Shimada T. [Molecular mechanism of mismatch repair] Tanpakushitsu Kakusan Koso 46:1124-9 (2001)
